Thiamine diphosphate biosynthesis in Thiocapsa marina 5811

Class: Cofactor biosynthesis. Proteins placed by automatic annotation (unreviewed entries).

Sub-pathway: thiamine phosphate from 4-amino-2-methyl-5-diphosphomethylpyrimidine and 4-methyl-5-(2-phosphoethyl)-thiazole
Step 1 of 1: thiamine phosphate synthase (EC 2.5.1.3). Genes: thiE (ThimaDRAFT_0551, F9U6K0)
  2-(2-carboxy-4-methylthiazol-5-yl)ethyl phosphate + 4-amino-2-methyl-5-(diphosphooxymethyl)pyrimidine + 2 H(+) = thiamine phosphate + CO2 + diphosphate [RHEA:47848]
  4-methyl-5-(2-phosphooxyethyl)-thiazole + 4-amino-2-methyl-5-(diphosphooxymethyl)pyrimidine + H(+) = thiamine phosphate + diphosphate [RHEA:22328]
  2-[(2R,5Z)-2-carboxy-4-methylthiazol-5(2H)-ylidene]ethyl phosphate + 4-amino-2-methyl-5-(diphosphooxymethyl)pyrimidine + 2 H(+) = thiamine phosphate + CO2 + diphosphate [RHEA:47844]

Sub-pathway: thiamine diphosphate from thiamine phosphate
Step 1 of 1: thiamine-phosphate kinase (EC 2.7.4.16). Genes: thiL (ThimaDRAFT_3341, F9UEI8)
  thiamine phosphate + ATP = thiamine diphosphate + ADP [RHEA:15913]

Not placed at a step:
Member: phosphomethylpyrimidine synthase (EC 4.1.99.17). Genes: thiC (ThimaDRAFT_2746, F9UCU4)
  5-amino-1-(5-phospho-beta-D-ribosyl)imidazole + S-adenosyl-L-methionine = 4-amino-2-methyl-5-(phosphooxymethyl)pyrimidine + CO + 5'-deoxyadenosine + formate + L-methionine + 3 H(+) [RHEA:24840]
Member: thiazole synthase (EC 2.8.1.10). Genes: thiG (ThimaDRAFT_2631, F9UCH9)
  [ThiS sulfur-carrier protein]-C-terminal-Gly-aminoethanethioate + 2-iminoacetate + 1-deoxy-D-xylulose 5-phosphate = [ThiS sulfur-carrier protein]-C-terminal Gly-Gly + 2-[(2R,5Z)-2-carboxy-4-methylthiazol-5(2H)-ylidene]ethyl phosphate + 2 H2O + H(+) [RHEA:26297]
Other members. Genes: ThimaDRAFT_0552 (F9U6K1), ThimaDRAFT_4243 (F9UH70)
